Pathway: Bacterial secretion system - Mucispirillum schaedleri
KEGG pathway msch03070
Organism: Mucispirillum schaedleri (Prokaryotes > Bacteria > Deferribacterota > Mucispirillum)
Projected from a reference pathway through KEGG orthologs, so not all of it need apply to this organism.
Class: Environmental Information Processing > Membrane transport

Genes
* N508_002038: hypothetical protein [K12340]
* gspD (N508_001872): Putative secretin GspD [K02453]
* N508_001871: hypothetical protein [K02452]
* N508_000628: hypothetical protein [K02456]
* epsG (N508_001870): Type II secretion system protein G [K02456]
* N508_001867: hypothetical protein [K02459]
* N508_001866: hypothetical protein [K02460]
* epsE (N508_001873): Type II secretion system protein E [K02454; EC 7.4.2.8]
* secD (N508_001044): Protein translocase subunit SecD [K03072]
* secF (N508_001045): Protein translocase subunit SecF [K03074]
* secE (N508_000920): Protein translocase subunit SecE [K03073]
* N508_001372: hypothetical protein [K03075]
* secY (N508_001903): Protein translocase subunit SecY [K03076]
* N508_001043: hypothetical protein [K03210]
* yidC (N508_000649): Membrane protein insertase YidC [K03217]
* secA (N508_000951): Protein translocase subunit SecA [K03070; EC 7.4.2.8]
* ftsY_1 (N508_000884): Signal recognition particle receptor FtsY [K03110]
* ffh (N508_001947): Signal recognition particle protein [K03106; EC 3.6.5.4]
* tatA_2 (N508_001265): Sec-independent protein translocase protein TatA [K03116]
* tatA_1 (N508_000892): Sec-independent protein translocase protein TatA [K03117]
* tatC (N508_000893): Sec-independent protein translocase protein TatC [K03118]
* N508_001630: hypothetical protein [K03201]
* traG (N508_001640): Conjugal transfer protein TraG [K03205; EC 7.4.2.8]
* N508_002138: hypothetical protein [K11904]
* N508_002153: hypothetical protein [K11904]
* N508_002159: hypothetical protein [K11904]
* hcpA_2 (N508_002136): Major exported protein [K11903]
* N508_000509: hypothetical protein [K11906]
* N508_000511: hypothetical protein [K11891]
* N508_000507: hypothetical protein [K11892]
